Nutrient uptake > phosphorus assimilation > phosphate uptake > phosphate transporter trafficking factor (PHF1)
Arabidopsis thaliana, MapMan bin assignment (MapMan store resource 532)

Identifier: 25.3.2.3
Parent bin: Nutrient uptake > phosphorus assimilation > phosphate uptake

Genes assigned to this bin (1):
- PHF1 (phosphate transporter traffic facilitator1)
